Porphyrin metabolism - Shewanella bicestrii
KEGG pathway sbj00860
Organism: Shewanella bicestrii (Prokaryotes > Bacteria > other Gammaproteobacteria > Shewanella)
The steps and any description are KEGG's general ones. This genome's genes are matched to them by orthology.
Class: Metabolism > Metabolism of cofactors and vitamins

Porphyrins are a group of chemical compounds with the backbone ring structure consisting of four linked pyrrole units. Metal complexes of porphyrins, as well as those of corrinoids with the one-carbon shorter ring structure, play important biological roles. They include iron-containing heme, magnesium-containing chlorophyll, nickel-containing coenzyme F430 and cobalt-containing cobamide (such as vitamin B12 coenzyme) as shown in this map.

Heme biosynthesis, plants and bacteria, glutamate => heme (module M00121, complete in this genome)
Step 1: L-Glutamate => L-Glutamyl-tRNA(Glu). tRNA(Glu) + L-Glutamate + ATP <=> L-Glutamyl-tRNA(Glu) + Diphosphate + AMP (R05578, EC 6.1.1.17). Catalysed by glutamyl-tRNA synthetase: CF168_13730.
Step 2: L-Glutamyl-tRNA(Glu) => (S)-4-Amino-5-oxopentanoate. L-Glutamyl-tRNA(Glu) + NADPH + H+ <=> (S)-4-Amino-5-oxopentanoate + tRNA(Glu) + NADP+ (R04109, EC 1.2.1.70). Catalysed by glutamyl-tRNA reductase: CF168_16925.
Step 3: (S)-4-Amino-5-oxopentanoate => 5-Aminolevulinate. 5-Aminolevulinate <=> (S)-4-Amino-5-oxopentanoate (R02272, EC 5.4.3.8). Catalysed by glutamate-1-semialdehyde 2,1-aminomutase: hemL (CF168_05495).
Step 4: 5-Aminolevulinate => Porphobilinogen. 2 5-Aminolevulinate <=> Porphobilinogen + 2 H2O (R00036, EC 4.2.1.24). Catalysed by porphobilinogen synthase: CF168_02110, CF168_09040.
Step 5: Porphobilinogen => Hydroxymethylbilane. 4 Porphobilinogen + H2O <=> Hydroxymethylbilane + 4 Ammonia (R00084, EC 2.5.1.61). Catalysed by hydroxymethylbilane synthase: CF168_18915.
Step 6: Hydroxymethylbilane => Uroporphyrinogen III. Hydroxymethylbilane <=> Uroporphyrinogen III + H2O (R03165, EC 4.2.1.75). Catalysed by uroporphyrinogen-III synthase: CF168_18920.
Step 7: Uroporphyrinogen III => Coproporphyrinogen III. Uroporphyrinogen III <=> Coproporphyrinogen III + 4 CO2 (R03197, EC 4.1.1.37). Catalysed by uroporphyrinogen decarboxylase: CF168_18640.
Step 8: Coproporphyrinogen III => Protoporphyrinogen IX. Coproporphyrinogen III + Oxygen <=> Protoporphyrinogen IX + 2 CO2 + 2 H2O (R03220, EC 1.3.3.3). Catalysed by coproporphyrinogen III oxidase: CF168_00210. Alternatively: Coproporphyrinogen III + 2 S-Adenosyl-L-methionine <=> Protoporphyrinogen IX + 2 CO2 + 2 L-Methionine + 2 5'-Deoxyadenosine (R06895, EC 1.3.98.3). Catalysed by oxygen-independent coproporphyrinogen III oxidase: hemN (CF168_20765).
Step 9: Protoporphyrinogen IX => Protoporphyrin. Protoporphyrinogen IX + 3 Quinone <=> Protoporphyrin + 3 Hydroquinone (R09489, EC 1.3.5.3). Catalysed by menaquinone-dependent protoporphyrinogen oxidase: CF168_00145, hemG (CF168_00155), CF168_16435.
Step 10: Protoporphyrin => Heme. Protoporphyrin + Fe2+ <=> Heme + 2 H+ (R00310, EC 4.98.1.1). Catalysed by protoporphyrin/coproporphyrin ferrochelatase: CF168_08715, CF168_14650.

Cobalamin biosynthesis, cobyrinate a,c-diamide => cobalamin (module M00122, complete in this genome)
Step 1: Cob(II)yrinate a,c diamide => Adenosyl cobyrinate a,c diamide. 2 ATP + 2 Cob(II)yrinate a,c diamide + [Reduced NADPH---hemoprotein reductase] <=> 2 Triphosphate + 2 Adenosyl cobyrinate a,c diamide + [Oxidized NADPH---hemoprotein reductase] (R12184, EC 2.5.1.17). Catalysed by cob(I)alamin adenosyltransferase: cobO (CF168_04385).
Step 2: Adenosyl cobyrinate a,c diamide => Adenosyl cobyrinate hexaamide. Adenosyl cobyrinate a,c diamide + 4 L-Glutamine + 4 ATP + 4 H2O <=> Adenosyl cobyrinate hexaamide + 4 L-Glutamate + 4 Orthophosphate + 4 ADP (R05225, EC 6.3.5.10). Catalysed by adenosylcobyric acid synthase: CF168_04380.
Step 3: Adenosyl cobyrinate hexaamide => Adenosyl cobinamide. ATP + Adenosyl cobyrinate hexaamide + (R)-1-Aminopropan-2-ol <=> ADP + Orthophosphate + Adenosyl cobinamide (R07302, EC 6.3.1.10). Catalysed by adenosylcobinamide-phosphate synthase: CF168_05585.
Step 4: Adenosyl cobinamide => Adenosyl cobinamide phosphate. Adenosyl cobinamide + ATP <=> Adenosyl cobinamide phosphate + ADP (R05221, EC 2.7.1.156). Catalysed by adenosylcobinamide kinase / adenosylcobinamide-phosphate guanylyltransferase: CF168_04375. Alternatively: Adenosyl cobinamide + GTP <=> Adenosyl cobinamide phosphate + GDP (R06558, EC 2.7.1.156). Catalysed by adenosylcobinamide kinase / adenosylcobinamide-phosphate guanylyltransferase: CF168_04375.
  Alternative to steps 3-4: Adenosyl cobyrinate hexaamide => Adenosyl cobinamide phosphate. Adenosyl cobyrinate hexaamide + D-1-Aminopropan-2-ol O-phosphate + ATP <=> Adenosyl cobinamide phosphate + ADP + Orthophosphate (R06529, EC 6.3.1.10). Catalysed by adenosylcobinamide-phosphate synthase: CF168_05585.
Step 5: Adenosyl cobinamide phosphate => Adenosine-GDP-cobinamide. Adenosyl cobinamide phosphate + GTP <=> Adenosine-GDP-cobinamide + Diphosphate (R05222, EC 2.7.7.62). Catalysed by adenosylcobinamide kinase / adenosylcobinamide-phosphate guanylyltransferase: CF168_04375.
Step 6: New starting compound: Dimethylbenzimidazole => N1-(5-Phospho-alpha-D-ribosyl)-5,6-dimethylbenzimidazole. Nicotinate D-ribonucleotide + Dimethylbenzimidazole <=> Nicotinate + N1-(5-Phospho-alpha-D-ribosyl)-5,6-dimethylbenzimidazole + H+ (R04148, EC 2.4.2.21). Catalysed by nicotinate-nucleotide--dimethylbenzimidazole phosphoribosyltransferase: cobT (CF168_04365).
Step 7: N1-(5-Phospho-alpha-D-ribosyl)-5,6-dimethylbenzimidazole => alpha-Ribazole. N1-(5-Phospho-alpha-D-ribosyl)-5,6-dimethylbenzimidazole + H2O <=> alpha-Ribazole + Orthophosphate (R04594, EC 3.1.3.73). Catalysed by alpha-ribazole phosphatase: CF168_04350.
Step 8: Adenosine-GDP-cobinamide + alpha-Ribazole => Cobamide coenzyme. Cobamide coenzyme + GMP <=> Adenosine-GDP-cobinamide + alpha-Ribazole (R05223, EC 2.7.8.26). Catalysed by adenosylcobinamide-GDP ribazoletransferase: CF168_04370.

Siroheme biosynthesis, glutamyl-tRNA => siroheme (module M00846, partly present)
Step 1: L-Glutamyl-tRNA(Glu) => (S)-4-Amino-5-oxopentanoate. Reaction R04109 (CF168_16925), as in step 2 of module M00121.
Step 2: (S)-4-Amino-5-oxopentanoate => 5-Aminolevulinate. Reaction R02272 (hemL), as in step 3 of module M00121.
Step 3: 5-Aminolevulinate => Porphobilinogen. Reaction R00036 (CF168_02110, CF168_09040), as in step 4 of module M00121.
Step 4: Porphobilinogen => Hydroxymethylbilane. Reaction R00084 (CF168_18915), as in step 5 of module M00121.
Step 5: Hydroxymethylbilane => Uroporphyrinogen III. Reaction R03165 (CF168_18920), as in step 6 of module M00121.
Step 6: Uroporphyrinogen III => Precorrin 2. 2 S-Adenosyl-L-methionine + Uroporphyrinogen III <=> 2 S-Adenosyl-L-homocysteine + Precorrin 2 (R03194, EC 2.1.1.107). Catalysed by uroporphyrin-III C-methyltransferase: cobA (CF168_16480); uroporphyrin-III C-methyltransferase: CF168_18925.
Step 7: Precorrin 2 => Sirohydrochlorin. Precorrin 2 + NAD+ <=> Sirohydrochlorin + NADH + H+ (R03947, EC 1.3.1.76). Catalysed by precorrin-2 dehydrogenase: CF168_13565.
Step 8: Sirohydrochlorin => Siroheme. Reaction R02864. No gene is listed for this step.

Further reactions
  Hydrogenobyrinate a,c diamide => Cob(II)yrinate a,c diamide. Hydrogenobyrinate a,c diamide + Cobalt ion + ATP + H2O <=> Cob(II)yrinate a,c diamide + Orthophosphate + ADP + H+ (R05227, EC 6.6.1.2). Catalysed by cobaltochelatase CobS: CF168_21090.
  Coproporphyrin III => Fe-coproporphyrin III. Fe-coproporphyrin III + 2 H+ <=> Coproporphyrin III + Fe2+ (R11329, EC 4.99.1.9). Catalysed by protoporphyrin/coproporphyrin ferrochelatase: CF168_08715, CF168_14650.
  Cob(I)yrinate a,c diamide => Adenosyl cobyrinate a,c diamide. Cob(I)yrinate a,c diamide + ATP <=> Adenosyl cobyrinate a,c diamide + Triphosphate (R05220, EC 2.5.1.17). Catalysed by cob(I)alamin adenosyltransferase: cobO.
  Uroporphyrinogen I => Coproporphyrinogen I. Uroporphyrinogen I <=> Coproporphyrinogen I + 4 CO2 (R04972, EC 4.1.1.37). Catalysed by uroporphyrinogen decarboxylase: CF168_18640.
  Fe2+ => Fe3+. Oxygen + 4 Fe2+ + 4 H+ <=> 4 Fe3+ + 2 H2O (R00078, EC 1.16.3.1). Catalysed by bacterioferritin: bfr (CF168_16075), bfr (CF168_16080).
  Heme => Heme O. Heme + H2O + trans,trans-Farnesyl diphosphate <=> Heme O + Diphosphate (R07411, EC 2.5.1.141). Catalysed by heme o synthase: CF168_20180, CF168_20355.
  Heme O => Heme A. Heme O + H2O + 2 Acceptor <=> Heme A + 2 Reduced acceptor (R07412, EC 1.17.99.9). Catalysed by heme a synthase: CF168_20175.
  Heme => Biliverdin-IX-delta + Fe2+. Heme + 3 Reduced acceptor + 3 Oxygen <=> Biliverdin-IX-delta + CO + Fe2+ + 3 Acceptor + 3 H2O (R11816, EC 1.14.99.58). Catalysed by heme oxygenase (biliverdin-IX-beta and delta-forming): hutZ (CF168_04590).
  Heme => Biliverdin-IX-beta + Fe2+. Heme + 3 Reduced acceptor + 3 Oxygen <=> Biliverdin-IX-beta + CO + Fe2+ + 3 Acceptor + 3 H2O (R11817, EC 1.14.99.58). Catalysed by heme oxygenase (biliverdin-IX-beta and delta-forming): hutZ.
  Cob(I)alamin => Cobamide coenzyme. ATP + Cob(I)alamin <=> Triphosphate + Cobamide coenzyme (R01492, EC 2.5.1.17). Catalysed by cob(I)alamin adenosyltransferase: cobO.
  Cobinamide => Adenosyl cobinamide. ATP + Cobinamide <=> Triphosphate + Adenosyl cobinamide (R07268, EC 2.5.1.17). Catalysed by cob(I)alamin adenosyltransferase: cobO.

Compounds on the reference map, across all species
L-Glutamate; Heme; Glycine; L-Threonine; Cobamide coenzyme; 5-Aminolevulinate; Bilirubin; Biliverdin; Cytochrome c; Cob(II)alamin; Siroheme; Cob(I)alamin; Porphobilinogen; Aquacob(III)alamin; Hydroxymethylbilane; Uroporphyrinogen III; Protoporphyrinogen IX; Hemoglobin; Chlorophyllide; Protoporphyrin; Precorrin 2; Uroporphyrin III; 4,5-Dioxopentanoate; Cyanocobalamin; Protochlorophyllide; L-Glutamyl-tRNA(Glu); Transferrin[Fe(II)]2; Dimethylbenzimidazole; Transferrin[Fe(III)]2; (R)-1-Aminopropan-2-ol; Coproporphyrinogen III; Aminoimidazole ribotide; Magnesium protoporphyrin; (S)-4-Amino-5-oxopentanoate; D-1-Aminopropan-2-ol O-phosphate; Magnesium protoporphyrin monomethyl ester; N1-(5-Phospho-alpha-D-ribosyl)-5,6-dimethylbenzimidazole; Chlorophyll a; Chlorophyll b; Uroporphyrinogen I; Uroporphyrin I; Coproporphyrinogen I; Coproporphyrin I; Coproporphyrin III; Precorrin 3A; Cobyrinate; Cobinamide; alpha-Ribazole; Coenzyme F430; Sirohydrochlorin; Apoferritin; Apotransferrin; Oxyhemoglobin; Myoglobin; Cytochrome a; Catalase; Peroxidase; (3Z)-Phycocyanobilin; Bilirubin beta-diglucuronide; L-Urobilinogen; I-Urobilinogen; D-Urobilinogen; L-Urobilin; Urobilin; D-Urobilin; Pheophytin a; Bacteriopheophytin; (3Z)-Phycoerythrobilin; (3Z)-Phytochromobilin; Precorrin 6Y; Precorrin 6X; Hydrogenobyrinate; Precorrin 3B; Precorrin 4; Precorrin 8X; Precorrin 5; Hydrogenobyrinate a,c diamide; Cob(II)yrinate a,c diamide; Cob(I)yrinate a,c diamide; Adenosyl cobyrinate a,c diamide; Adenosyl cobyrinate hexaamide; Adenosyl cobinamide; Adenosyl cobinamide phosphate; Adenosine-GDP-cobinamide; Bacteriochlorophyll a; Bacteriochlorophyll b; Cobalt-sirohydrochlorin; Cobalt-precorrin 4; Cobalt-precorrin 6; Cobalt-dihydro-precorrin 6; Cobalt-precorrin 8; 15,16-Dihydrobiliverdin; 13(1)-Hydroxy-magnesium-protoporphyrin IX 13-monomethyl ester; 13(1)-Oxo-magnesium-protoporphyrin IX 13-monomethyl ester; Divinylprotochlorophyllide; Divinyl chlorophyllide a; Divinylchlorophyll a; Zn-Bacteriochlorophyll a; L-Threonine O-3-phosphate; Fe2+; Fe3+; Heme A; Heme O; Cobalt-precorrin 5A; Cobalt-precorrin 5B; Cobalt-precorrin 7; 7(1)-Hydroxychlorophyllide a; Chlorophyllide b; Cobalt-factor III; Pheophorbide a; Red chlorophyll catabolite; Pyropheophorbide a; Primary fluorescent chlorophyll catabolite; 7(1)-Hydroxychlorophyll a; 3-Vinylbacteriochlorophyllide a; 3-Hydroxyethylbacteriochlorophyllide a; 3-Hydroxyethylchlorophyllide a; Bacteriochlorophyllide a; Bacteriochlorophyllide b; 8-Ethyl-12-methyl-3-vinylbacteriochlorophyllide d; Bacteriochlorophyllide d; Bacteriochlorophyllide c; Bacteriochlorophyll d; Bacteriochlorophyll c; Ferritin; 5-Oxo-delta-bilirubin; Geranylgeranyl bacteriochlorophyllide a; Fe-coproporphyrin III; 8,12-Diethyl-3-vinylbacteriochlorophyllide d; 12-Ethyl-8-propyl-3-vinylbacteriochlorophyllide d; 12-Ethyl-8-isobutyl-3-vinylbacteriochlorophyllide d; 8-Ethyl-12-methylbacteriochlorophyllide d; 8,12-Diethylbacteriochlorophyllide d; 12-Ethyl-8-propylbacteriochlorophyllide d; 12-Ethyl-8-isobutylbacteriochlorophyllide d; Geranylgeranyl bacteriochlorophyllide b; Nickel-sirohydrochlorin; Nickel-sirohydrochlorin a,c-diamide; 15,17(3)-Seco-F430-17(3)-acid; Bacteriochlorophyllide e; Biliverdin-IX-delta; Biliverdin-IX-beta; 5-Hydroxybenzimidazole; 12,18-Didecarboxysiroheme; Dihydro-heme d1; Heme d1; 5-Methoxybenzimidazole; 5-Methoxy-6-methylbenzimidazole

Modules complete in this genome
  Heme biosynthesis, plants and bacteria, glutamate => heme (M00121)
  Cobalamin biosynthesis, cobyrinate a,c-diamide => cobalamin (M00122)

Related pathways
  Purine metabolism; Alanine, aspartate and glutamate metabolism; Glycine, serine and threonine metabolism; Riboflavin metabolism
